Organism: Sulfitobacter alexandrii. Proteins placed by automatic annotation (unreviewed entries).

Member: molybdopterin synthase (EC 2.8.1.12). Genes: BOO69_03450 (A0A1J0WE35)
  2 [molybdopterin-synthase sulfur-carrier protein]-C-terminal-Gly-aminoethanethioate + cyclic pyranopterin phosphate + H2O = molybdopterin + 2 [molybdopterin-synthase sulfur-carrier protein]-C-terminal Gly-Gly + 2 H(+) [RHEA:26333]
Member: molybdopterin molybdotransferase (EC 2.10.1.1). Genes: BOO69_03750 (A0A1J0WE86)
  adenylyl-molybdopterin + molybdate = Mo-molybdopterin + AMP + H(+) [RHEA:35047]
Member: GTP 3',8-cyclase (EC 4.1.99.22). Genes: moaA (BOO69_06480, A0A1J0WFK8)
  GTP + AH2 + S-adenosyl-L-methionine = (8S)-3',8-cyclo-7,8-dihydroguanosine 5'-triphosphate + 5'-deoxyadenosine + L-methionine + A + H(+) [RHEA:49576]
Member: cyclic pyranopterin monophosphate synthase (EC 4.6.1.17). Genes: moaC (BOO69_06905, A0A1J0WFQ8)
  (8S)-3',8-cyclo-7,8-dihydroguanosine 5'-triphosphate = cyclic pyranopterin phosphate + diphosphate [RHEA:49580]
Other members. Genes: BOO69_03530 (A0A1J0WE45), BOO69_06980 (A0A1J0WFU5)

Pathway: molybdopterin biosynthesis (cofactor biosynthesis) in Sulfitobacter alexandrii.
